EMBL GEMs Anoxybacillus tepidamans PS2: genome-scale metabolic model of Anoxybacillus tepidamans PS2
Built automatically with CarveMe from the RefSeq genome (Machado et al. 2018, PMID 30192979).

The model has 1376 reactions, 995 metabolites and 761 genes. Metabolites by compartment: cytosol 700, extracellular space 163, periplasm 132.
The model file names no subsystems; reactions are grouped by the subsystem or pathway that their identifiers have in BiGG, VMH, KEGG or MetaCyc, so a group may be only a fragment of its pathway.

Subsystems (reactions, genes):
- Exchange and demand reactions: 163, 0
- Cofactor and Prosthetic Group Biosynthesis: 98, 89
- Glycerophospholipid metabolism: 81, 12
- Transport, Inner Membrane: 80, 43
- Nucleotide Salvage Pathway: 80, 52
- Transport: 78, 95
- Alternate Carbon Metabolism: 77, 61
- Cell Envelope Biosynthesis: 59, 31
- Transport, Outer Membrane Porin: 58, 1
- Membrane Lipid Metabolism: 44, 21
- Transport, extracellular: 36, 24
- Arginine and proline metabolism: 27, 32
- Amino acids and related molecules: 25, 23
- Valine, leucine, and isoleucine metabolism: 20, 17
- Glycolysis / Gluconeogenesis: 20, 31
- Tyrosine, Tryptophan, and Phenylalanine Metabolism: 20, 24
- Reactions with no subsystem: 20, 17
- Inorganic Ion Transport and Metabolism: 19, 4
- Purine and Pyrimidine Biosynthesis: 17, 19
- Methionine Metabolism: 17, 10
- Cysteine Metabolism: 14, 18
- Threonine and Lysine Metabolism: 14, 21
- Transport, Outer Membrane: 12, 1
- Citric Acid Cycle: 12, 16
- Carbohydrates and related molecules: 12, 9
- Oxidative Phosphorylation: 12, 12
- Folate Metabolism: 10, 10
- Pentose phosphate pathway: 10, 8
- Nucleotides and nucleic acids: 9, 7
- Glycine and Serine Metabolism: 9, 12
- 4 hydroxyphenylacetate catabolism: 8, 3
- Murein Recycling: 8, 7
- Histidine metabolism: 8, 9
- Pyruvate metabolism: 7, 7
- Amino Acid Metabolism: 7, 5
- Alanine and Aspartate Metabolism: 7, 11
- Valine, leucine and isoleucine degradation: 7, 12
- Galactose metabolism: 6, 3
- Lipids: 6, 7
- Lysine metabolism: 6, 4
- Aromatic Compound degradation: 6, 2
- Anaplerotic Reactions: 6, 7
- Coenzymes and prosthetic groups: 5, 5
- Glycine, serine and threonine metabolism: 5, 7
- Pyrimidine metabolism: 5, 4
- NAD Metabolism: 5, 4
- Nitrogen metabolism: 5, 2
- Aromatic Compounds Degradation, Toluene Pathway: 4, 3
- Nucleotide Metabolism: 4, 4
- TCA cycle: 4, 6
- Purine metabolism: 4, 4
- Glutamate metabolism: 4, 6
- Glycolysis: 3, 2
- Fatty Acid Degradation: 3, 8
- Glycerolipid metabolism: 3, 5
- Sulfur metabolism: 3, 2
- Butanoate metabolism: 3, 3
- Membrane bioenergetics: 3, 8
- Fatty acid activation: 3, 3
- Glyoxylate Metabolism: 3, 2
- Methylglyoxal Metabolism: 3, 5
- Central Metabolism: 3, 2
- Murein Biosynthesis: 3, 3
- Tyrosine metabolism: 2, 1
- Vitamins and Cofactor Biosynthesis: 2, 2
- Propanoate metabolism: 2, 5
- Tryptophan metabolism: 2, 2
- Alternate Carbon and Nitrogen source, Amines and Polyamines Metabolism: 2, 2
- Other Amino Acid Metabolism: 2, 1
- Riboflavin metabolism: 2, 2
- Energy Metabolism: 2, 3
- Fatty Acid Metabolism: 2, 0
- Fructose and mannose metabolism: 2, 2
- Glyoxylate and dicarboxylate metabolism: 2, 3
- Biomass and maintenance functions: 2, 3
- Glycine, serine, alanine, and threonine metabolism: 2, 1
- Ubiquinone and other terpenoid-quinone biosynthesis: 1, 1
- Benzoate degradation: 1, 1
- Urea cycle and metabolism of amino groups: 1, 1
- Vitamins & Cofactor Biosynthesis: 1, 1
- Alternate Carbon, Butanediol Metabolism: 1, 3
- Pyruvate Met: 1, 1
- Purine metabolism (De novo): 1, 2
- Redox Metabolism: 1, 1
- Ubiquinone Biosynthesis: 1, 1
- Secondary transporters: 1, 0
- Folate biosynthesis: 1, 1
- Pyrimidine catabolism: 1, 1
- Methane metabolism: 1, 3
- Wood Ljungadhl Pathway: 1, 1
- Photosynthesis: 1, 0
- Respiratory chain: 1, 0
- One carbon pool by folate: 1, 2
- Glutathione metabolism: 1, 2
- Terpenoid backbone biosynthesis: 1, 1
- Starch and sucrose metabolism: 1, 2
- Inositol phosphate metabolism: 1, 0
- 1 2 Propanediol Catabolism: 1, 1
- Inositol Metabolism: 1, 1
- Other: 1, 0
- Respiration: 1, 1
- Starch metabolism: 1, 1
- ATP-driven transport: 1, 0
- Raffinose Metabolism: 1, 2
- Alternate Carbon source: 1, 2
- Nucleotides: 1, 1
- Cofactor Metabolism: 1, 0
- Alanine, aspartate and glutamate metabolism: 1, 0
- Oxidoreduction of electron transfer metabolites: 1, 0
- SUCC transport: 1, 1
- Cofactor and Prosthetic Group Metabolism: 1, 5
- Thiamine metabolism: 1, 1
- Aminosugar metabolism: 1, 1

Biomass reaction Biomass reaction: 0.000215957 10-Formyltetrahydrofolate + 0.497466 L-Alanine + 0.000215957 S-Adenosyl-L-methionine + 0.286451 L-Arginine + 0.233442 L-Asparagine + 0.233442 L-Aspartate + 52.4155 ATP + 0.00504062 Calcium + 0.00504062 Chloride + 0.000557809 Coenzyme A + 9.68419e-05 Co2+ + 0.129292 CTP + 0.000686609 Cu2+ + 0.0886878 L-Cysteine + 0.0253397 DATP + 0.0261638 DCTP + 0.0261638 DGTP + 0.0253397 DTTP + 0.000215957 Flavin adenine dinucleotide oxidized + 0.00650293 Fe2+ + 0.00756142 Fe3+ + 0.254849 L-Glutamine + 0.254849 L-Glutamate + 0.59329 Glycine + 0.208303 GTP + 47.0666 H2O + 0.0917461 L-Histidine + 0.281354 L-Isoleucine + 0.189029 Potassium + 0.436303 L-Leucine + 0.332324 L-Lysine + 0.148832 L-Methionine + 0.00840103 Magnesium + 0.000215957 5,10-Methylenetetrahydrofolate + 0.000669178 Mn2+ + 9.68419e-05 Menaquinol 8 + 0.00177318 Nicotinamide adenine dinucleotide + 0.000432883 Nicotinamide adenine dinucleotide phosphate + 0.179414 L-Phenylalanine + 0.214074 L-Proline + 0.000215957 Pyridoxal 5'-phosphate + 0.000215957 Riboflavin + 0.208977 L-Serine + 0.004201 Sulfate + 0.000215957 5,6,7,8-Tetrahydrofolate + 0.000215957 Thiamine diphosphate + 0.245675 L-Threonine + 0.0550478 L-Tryptophan + 0.133541 L-Tyrosine + 0.0968419 Undecaprenyl-diphospho-N-acetylmuramoyl-(N-acetylglucosamine)-L-ala-D-glu-meso-2,6-diaminopimeloyl-D-ala-D-ala + 0.139553 UTP + 0.409798 L-Valine + 0.000330231 Zinc => 52.2462 ADP + 52.2462 H+ + 52.242 Phosphate + 0.749462 Diphosphate